A KEGG organism pathway
Organism: Streptococcus ruminantium (Prokaryotes > Bacteria > Bacilli > Streptococcus)
Genes are placed on KEGG's reference pathway by orthology. The organism may not use every step.

[Reactions]
  L-Leucine <=> 4-Methyl-2-oxopentanoate. L-Leucine + 2-Oxoglutarate <=> 4-Methyl-2-oxopentanoate + L-Glutamate (R01090, EC 2.6.1.42). Catalysed by branched-chain amino acid aminotransferase: SR187_5495.
  Enzyme N6-(dihydrolipoyl)lysine => Enzyme N6-(lipoyl)lysine. Enzyme N6-(dihydrolipoyl)lysine + NAD+ <=> Enzyme N6-(lipoyl)lysine + NADH + H+ (R07618, EC 1.8.1.4). Catalysed by dihydrolipoyl dehydrogenase: SR187_8340.
  Acetyl-CoA <=> Acetoacetyl-CoA. 2 Acetyl-CoA <=> CoA + Acetoacetyl-CoA (R00238, EC 2.3.1.9). Catalysed by acetyl-CoA C-acetyltransferase: SR187_2505.
  Acetyl-CoA + Acetoacetyl-CoA => (S)-3-Hydroxy-3-methylglutaryl-CoA. (S)-3-Hydroxy-3-methylglutaryl-CoA + CoA <=> Acetyl-CoA + H2O + Acetoacetyl-CoA (R01978, EC 2.3.3.10). Catalysed by hydroxymethylglutaryl-CoA synthase: SR187_2500.
  L-Valine <=> 3-Methyl-2-oxobutanoic acid. L-Valine + 2-Oxoglutarate <=> 3-Methyl-2-oxobutanoic acid + L-Glutamate (R01214, EC 2.6.1.42). Catalysed by branched-chain amino acid aminotransferase: SR187_5495.
  L-Isoleucine <=> (S)-3-Methyl-2-oxopentanoic acid. L-Isoleucine + 2-Oxoglutarate <=> (S)-3-Methyl-2-oxopentanoic acid + L-Glutamate (R02199, EC 2.6.1.42). Catalysed by branched-chain amino acid aminotransferase: SR187_5495.

This pathway is Valine, leucine and isoleucine degradation - Streptococcus ruminantium.
KEGG pathway srq00280
Class: Metabolism > Amino acid metabolism
